MapMan bin: Protein modification > targeting peptide maturation > plastid > plastidial protease (EGY)
Species: Glycine max
Database: MapMan bin assignment (MapMan store resource 533)
Identifier: 18.11.3.1
Parent bin: Protein modification > targeting peptide maturation > plastid

Genes assigned to this bin (4):
- LOC100782345 (probable zinc metalloprotease EGY1, chloroplastic)
- LOC100778800 (probable zinc metalloprotease EGY2, chloroplastic)
- LOC100816506 (probable zinc metalloprotease EGY2, chloroplastic)
- LOC100808073 (probable zinc metalloprotease EGY1, chloroplastic)
